Signaling by Non-Receptor Tyrosine Kinases

Organism: Gallus gallus
Source: Reactome R-GGA-9006927

Inferred computationally, by protein orthology, from the curated human pathway; names of forms and residue numbers follow that pathway's proteins.

References, PMID: 9140060

Parent pathway: Signaling Pathways
Sub-pathways:
- Signaling by PTK6

Participating genes (sub-pathways included) (20): ARHGAP35, CBL, CRK, DOCK1, EGFR, ELMO1, ELMO2, GPNMB, HBEGF, HIF1A, HRAS, KHDRBS1, LRRK2, NRAS, PXN, RAC1, RASA1, RHOA, RPS27A, UBA52